Phospholipid metabolism in Nonomuraea maritima

Class: Lipid metabolism. Proteins placed by automatic annotation (unreviewed entries).

Member: acyl phosphate:glycerol-3-phosphate acyltransferase (EC 2.3.1.275). Genes: plsY (SAMN05421874_10765, A0A1G9B8P1)
  an acyl phosphate + sn-glycerol 3-phosphate = a 1-acyl-sn-glycero-3-phosphate + phosphate [RHEA:34075]
Member: phosphate acyltransferase (EC 2.3.1.274). Genes: plsX (SAMN05421874_10767, A0A1G9B8S1), plsX (SAMN05421874_117141, A0A1G9I799)
  a fatty acyl-[ACP] + phosphate = an acyl phosphate + holo-[ACP] [RHEA:42292]
Other members. Genes: SAMN05421874_101607 (A0A1G8T7Y6), SAMN05421874_12539 (A0A1G9LKA3)
